A KEGG organism pathway
Organism: Sporomusa carbonis (Prokaryotes > Bacteria > other Bacillota > Sporomusa)
Derived from the reference map by orthology, which does not show that the pathway is active here.

## Reaction sequence 1
(1) 5-(2-Hydroxyethyl)-4-methylthiazole => 4-Methyl-5-(2-phosphooxyethyl)thiazole. ATP + 5-(2-Hydroxyethyl)-4-methylthiazole <=> ADP + 4-Methyl-5-(2-phosphooxyethyl)thiazole (R04448, EC 2.7.1.50). Catalysed by hydroxyethylthiazole kinase: thiM (SCACP_35000).
(2) New starting compound: 4-Amino-5-hydroxymethyl-2-methylpyrimidine => 4-Amino-2-methyl-5-(phosphooxymethyl)pyrimidine. ATP + 4-Amino-5-hydroxymethyl-2-methylpyrimidine <=> ADP + 4-Amino-2-methyl-5-(phosphooxymethyl)pyrimidine (R03471, EC 2.7.1.49). Catalysed by hydroxymethylpyrimidine/phosphomethylpyrimidine kinase: thiD (SCACP_01010).
(3) 4-Amino-2-methyl-5-(phosphooxymethyl)pyrimidine => 4-Amino-5-hydroxymethyl-2-methylpyrimidine diphosphate. ATP + 4-Amino-2-methyl-5-(phosphooxymethyl)pyrimidine <=> ADP + 4-Amino-5-hydroxymethyl-2-methylpyrimidine diphosphate (R04509, EC 2.7.4.7). Catalysed by hydroxymethylpyrimidine/phosphomethylpyrimidine kinase: thiD.
(4) 4-Amino-5-hydroxymethyl-2-methylpyrimidine diphosphate + 4-Methyl-5-(2-phosphooxyethyl)thiazole => Thiamin monophosphate. 4-Amino-5-hydroxymethyl-2-methylpyrimidine diphosphate + 4-Methyl-5-(2-phosphooxyethyl)thiazole <=> Diphosphate + Thiamin monophosphate (R03223, EC 2.5.1.3). Catalysed by thiamine-phosphate pyrophosphorylase: thiE_1 (SCACP_20500), thiE_2 (SCACP_34990).

## Reaction sequence 2 (genes listed for only part of it)
(1) Sulfur-carrier protein => Adenylyl-[sulfur-carrier protein]. Sulfur-carrier protein + ATP <=> Adenylyl-[sulfur-carrier protein] + Diphosphate (R07459, EC 2.7.7.73). Catalysed by sulfur carrier protein ThiS adenylyltransferase: SCACP_20510.
(2) Adenylyl-[sulfur-carrier protein] => Thiocarboxy-[sulfur-carrier protein]. Reaction R07461. No gene is listed for this step.
(3) New starting compound: L-Tyrosine => Iminoglycine. L-Tyrosine + S-Adenosyl-L-methionine + Reduced acceptor <=> Iminoglycine + 4-Cresol + 5'-Deoxyadenosine + L-Methionine + Acceptor (R10246, EC 4.1.99.19). Catalysed by 2-iminoacetate synthase: thiH (SCACP_20520), bioB_3 (SCACP_22840).
(4) 1-Deoxy-D-xylulose 5-phosphate + Iminoglycine + Thiocarboxy-[sulfur-carrier protein] => 2-[(2R,5Z)-2-Carboxy-4-methylthiazol-5(2H)-ylidene]ethyl phosphate. 1-Deoxy-D-xylulose 5-phosphate + Iminoglycine + Thiocarboxy-[sulfur-carrier protein] <=> 2-[(2R,5Z)-2-Carboxy-4-methylthiazol-5(2H)-ylidene]ethyl phosphate + Sulfur-carrier protein + 2 H2O (R10247, EC 2.8.1.10). Catalysed by thiazole synthase: thiG (SCACP_20530).
(5) 2-[(2R,5Z)-2-Carboxy-4-methylthiazol-5(2H)-ylidene]ethyl phosphate => 2-(2-Carboxy-4-methylthiazol-5-yl)ethyl phosphate. Reaction R09977. No gene is listed for this step.
(6) New starting compound: Aminoimidazole ribotide => 4-Amino-2-methyl-5-(phosphooxymethyl)pyrimidine. Aminoimidazole ribotide + S-Adenosyl-L-methionine <=> 4-Amino-2-methyl-5-(phosphooxymethyl)pyrimidine + 5'-Deoxyadenosine + L-Methionine + Formate + CO (R03472, EC 4.1.99.17). Catalysed by phosphomethylpyrimidine synthase: bzaF_1 (SCACP_08180), bzaF_2 (SCACP_09950).
(7) 4-Amino-2-methyl-5-(phosphooxymethyl)pyrimidine => 4-Amino-5-hydroxymethyl-2-methylpyrimidine diphosphate. Reaction R04509 (thiD), as in step 3 of reaction sequence 1.
(8) 4-Amino-5-hydroxymethyl-2-methylpyrimidine diphosphate + 2-(2-Carboxy-4-methylthiazol-5-yl)ethyl phosphate => Thiamin monophosphate. 4-Amino-5-hydroxymethyl-2-methylpyrimidine diphosphate + 2-(2-Carboxy-4-methylthiazol-5-yl)ethyl phosphate <=> Thiamin monophosphate + Diphosphate + CO2 (R10712, EC 2.5.1.3). Catalysed by thiamine-phosphate pyrophosphorylase: thiE_1, thiE_2.
(9) Thiamin monophosphate => Thiamin diphosphate. ATP + Thiamin monophosphate <=> ADP + Thiamin diphosphate (R00617, EC 2.7.4.16). Catalysed by thiamine-monophosphate kinase: thiL (SCACP_09350).

## Further reactions
* Thiamin monophosphate => Thiamine. Thiamin monophosphate + H2O <=> Thiamine + Orthophosphate (R02135, EC 3.1.3.1, 3.1.3.100). Catalysed by alkaline phosphatase: phoA (SCACP_01750); ribosome biogenesis GTPase / thiamine phosphate phosphatase: rsgA (SCACP_17960).
* Thiamin diphosphate => Thiamin monophosphate. Thiamin diphosphate + H2O <=> Thiamin monophosphate + Orthophosphate (R00615, EC 3.6.1.-). Catalysed by ribosome biogenesis GTPase / thiamine phosphate phosphatase: rsgA.
* Thiamin diphosphate => Thiamin triphosphate. Thiamin diphosphate + ADP <=> Thiamin triphosphate + AMP (R11319, EC 2.7.4.3). Catalysed by adenylate kinase: adk (SCACP_04470).
* D-Glyceraldehyde 3-phosphate + Pyruvate => 1-Deoxy-D-xylulose 5-phosphate. Pyruvate + D-Glyceraldehyde 3-phosphate <=> 1-Deoxy-D-xylulose 5-phosphate + CO2 (R05636, EC 2.2.1.7). Catalysed by 1-deoxy-D-xylulose-5-phosphate synthase: dxs (SCACP_19280).
* [Enzyme]-cysteine + L-Cysteine => [Enzyme]-S-sulfanylcysteine. [Enzyme]-cysteine + L-Cysteine <=> [Enzyme]-S-sulfanylcysteine + L-Alanine (R07460, EC 2.8.1.7). Catalysed by cysteine desulfurase: iscS (SCACP_19670).

The pathway described above: Thiamine metabolism - Sporomusa carbonis
KEGG pathway scao00730
Class: Metabolism > Metabolism of cofactors and vitamins

## Modules complete in this genome
* Thiamine salvage pathway, HMP/HET => TMP (M00899)
